Pathway: Monobactam biosynthesis - Sphingomonas piscis
KEGG pathway spii00261
Organism: Sphingomonas piscis (Prokaryotes > Bacteria > Alphaproteobacteria > Sphingomonas)
Projected from a reference pathway through KEGG orthologs, so not all of it need apply to this organism.
Class: Metabolism > Biosynthesis of other secondary metabolites

## Reactions
- L-Aspartate => 4-Phospho-L-aspartate. ATP + L-Aspartate <=> ADP + 4-Phospho-L-aspartate (R00480, EC 2.7.2.4). Catalysed by aspartate kinase: G7077_05170.
- Sulfate => Adenylyl sulfate. ATP + Sulfate <=> Diphosphate + Adenylyl sulfate (R00529, EC 2.7.7.4). Catalysed by sulfate adenylyltransferase subunit 2: cysD (G7077_04665).
- Pyruvate + L-Aspartate 4-semialdehyde => (2S,4S)-4-Hydroxy-2,3,4,5-tetrahydrodipicolinate. L-Aspartate 4-semialdehyde + Pyruvate <=> (2S,4S)-4-Hydroxy-2,3,4,5-tetrahydrodipicolinate + H2O (R10147, EC 4.3.3.7). Catalysed by 4-hydroxy-tetrahydrodipicolinate synthase: G7077_13720.
- (2S,4S)-4-Hydroxy-2,3,4,5-tetrahydrodipicolinate => 2,3,4,5-Tetrahydrodipicolinate. 2,3,4,5-Tetrahydrodipicolinate + NAD+ + H2O <=> (2S,4S)-4-Hydroxy-2,3,4,5-tetrahydrodipicolinate + NADH + H+ (R04198, EC 1.17.1.8). Catalysed by 4-hydroxy-tetrahydrodipicolinate reductase: G7077_11910.
- (2S,4S)-4-Hydroxy-2,3,4,5-tetrahydrodipicolinate => 2,3,4,5-Tetrahydrodipicolinate. 2,3,4,5-Tetrahydrodipicolinate + NADP+ + H2O <=> (2S,4S)-4-Hydroxy-2,3,4,5-tetrahydrodipicolinate + NADPH + H+ (R04199, EC 1.17.1.8). Catalysed by 4-hydroxy-tetrahydrodipicolinate reductase: G7077_11910.

## Other genes on the map
- G7077_13075: aspartate-semialdehyde dehydrogenase [K00133; EC 1.2.1.11]
